Organism: Klebsiella pneumoniae. Proteins placed by automatic annotation (unreviewed entries).

Sub-pathway: L-homoserine from L-aspartate
Step 1 of 3: aspartate kinase (EC 2.7.2.4). Genes: metL (Q0ZBA5)
  L-aspartate + ATP = 4-phospho-L-aspartate + ADP [RHEA:23776]

Pathway: L-methionine biosynthesis via de novo pathway (amino-acid biosynthesis) in Klebsiella pneumoniae.
